Organism: Ricinus communis
Source: CastorbeanCyc enzyme list, placed on PMN pathways by enzyme name (computationally predicted pathway/genome database)

Steps:
1. fumarate + H2O <=> (S)-malate (EC 4.2.1.2)
   enzyme: fumarase C, encoded by 29986.T000080, 27558.T000001
   follows step 13
2. a 2,3,4-saturated fatty acid + coenzyme A + ATP => a 2,3,4-saturated fatty acyl CoA + diphosphate + AMP (EC 6.2.1)
   no enzyme is linked to this step in the database
3. a 2,3,4-saturated fatty acyl CoA + dioxygen => a (2E)-2-enoyl-CoA + hydrogen peroxide (EC 1.3.3.6)
   enzyme: acyl-CoA oxidase, encoded by 47455.T000002, 28176.T000010, 29948.T000033, 29646.T000065, 29713.T000003, 29713.T000004
4. a (2E)-2-enoyl-CoA + H2O <=> a 2,3,4-saturated (3S)-3-hydroxyacyl-CoA (EC 4.2.1.17)
   enzyme: enoyl-CoA hydratase, encoded by 47995.T000001, 48625.T000001, 29912.T000222, 53996.T000001, 29932.T000031, 30118.T000001, 29726.T000179, 29726.T000180, 35567.T000001, 27674.T000001
5. a 2,3,4-saturated (3S)-3-hydroxyacyl-CoA + NAD+ <=> a 2,3,4-saturated 3-oxoacyl-CoA + NADH + H+ (EC 1.1.1.35)
   enzyme: 3-hydroxyacyl-CoA dehydrogenase, encoded by 48625.T000001, 29912.T000222, 29029.T000006, 29726.T000179, 29726.T000180, 31967.T000001, 27674.T000001
6. a 2,3,4-saturated 3-oxoacyl-CoA + coenzyme A => a 2,3,4-saturated fatty acyl CoA + acetyl-CoA (EC 2.3.1.16)
   enzyme: Acetyl-CoA C-acyltransferase, encoded by 29904.T000098, 56654.T000001, 30204.T000058
7. acetyl-CoA + H2O + oxaloacetate => citrate + coenzyme A + H+ (EC 2.3.3.3, 2.3.3.16, 2.3.3.1)
   enzyme: citrate synthase, encoded by 29176.T000001, 30226.T000050
   follows step 12
8. citrate <=> cis-aconitate + H2O (EC 4.2.1.3)
   enzyme: aconitase, encoded by 27777.T000013, 29629.T000012, 29629.T000013, 29600.T000017, 29784.T000008, 27625.T000003
9. cis-aconitate + H2O <=> D-threo-isocitrate (EC 4.2.1.3)
   enzyme: aconitase, encoded by 27777.T000013, 29629.T000012, 29629.T000013, 29600.T000017, 29784.T000008, 27625.T000003
10. D-threo-isocitrate => glyoxylate + succinate (EC 4.1.3.1)
   enzyme: isocitrate lyase, encoded by 30086.T000010, 42578.T000001
11. acetyl-CoA + H2O + glyoxylate => H+ + (S)-malate + coenzyme A (EC 2.3.3.9)
   enzyme: malate synthase A, encoded by 59498.T000001, 30147.T000044
   enzyme: malate synthase, encoded by 30751.T000001
12. (S)-malate + NAD+ <=> oxaloacetate + NADH + H+ (EC 1.1.1.37)
   enzyme: malate dehydrogenase, encoded by 29912.T000173, 28633.T000002, 28830.T000014, 28872.T000008, 30099.T000003, 29200.T000001, 29200.T000002, 30138.T000243, 30146.T000087, 30150.T000004, 30174.T000198, 29794.T000105, 30828.T000001, 33210.T000003, 35212.T000002, 29900.T000052
13. an electron-transfer quinone + succinate [in] <=> an electron-transfer quinol + fumarate [in] (EC 1.3.5.1; location: inner membrane (sensu Gram-negative Bacteria))
   enzyme: succinate dehydrogenase, encoded by 28745.T000002, 29633.T000024, 30147.T000272, 29651.T000011, 30170.T000318, 29854.T000031
   follows step 10
14. oxaloacetate + ATP <=> CO2 + phosphoenolpyruvate + ADP (EC 4.1.1.49)
   enzyme: phosphoenolpyruvate carboxykinase (ATP), encoded by 28179.T000011, 28179.T000015, 30073.T000099, 29680.T000028, 30170.T000029
   follows step 12

Genes (63): 29986.T000080, 27558.T000001, 47455.T000002, 28176.T000010, 29948.T000033, 29646.T000065, 29713.T000003, 29713.T000004, 47995.T000001, 48625.T000001, 29912.T000222, 53996.T000001, 29932.T000031, 30118.T000001, 29726.T000179, 29726.T000180, 35567.T000001, 27674.T000001, 29029.T000006, 31967.T000001, 29904.T000098, 56654.T000001, 30204.T000058, 29176.T000001, 30226.T000050, 27777.T000013, 29629.T000012, 29629.T000013, 29600.T000017, 29784.T000008, 27625.T000003, 30086.T000010, 42578.T000001, 59498.T000001, 30147.T000044, 30751.T000001, 29912.T000173, 28633.T000002, 28830.T000014, 28872.T000008, 30099.T000003, 29200.T000001, 29200.T000002, 30138.T000243, 30146.T000087, 30150.T000004, 30174.T000198, 29794.T000105, 30828.T000001, 33210.T000003, 35212.T000002, 29900.T000052, 28745.T000002, 29633.T000024, 30147.T000272, 29651.T000011, 30170.T000318, 29854.T000031, 28179.T000011, 28179.T000015, 30073.T000099, 29680.T000028, 30170.T000029

The pathway described above is: superpathway of glyoxylate cycle and fatty acid degradation

Identifier: PWY-561
Pathway class: Generation of Precursor Metabolites and Energy
Sub-pathways: glyoxylate cycle; fatty acid β-oxidation II (peroxisome)
Linked pathways: phosphoenolpyruvate -> gluconeogenesis I
Evidence in the reference record: computational

Summary (from the reference record of this pathway):
General Information: This superpathway links the conversion of fatty acids to carbohydrates. The conversion via glyoxylate cycle has been studied primarily in oil seed plants such as castor bean, peanut, sunflower, oilseed rape and the model plant Arabidopsis thaliana where lipids rather than carbohydrates are the major seed storage reserve. In this process fatty acids are converted to soluble carbohydrates, normally sucrose, which is subsequently translocated from lipid storage cells such as seed endosperm to growing seedlings. In some oilseed plants, such as Arabidopsis, which store lipids mainly in cotyledons of embryo instead of in endosperms, the conversion of lipids to sucrose for translocation is less significant. Some evidence suggests that stored lipids are involved in respiration by filling in the TCA cycle with intermediate products of the glyoxylate cycle [PMID 11173291]. At the onset of seed germination, lipids are broken down to fatty acids in the lipid bodies. The derived fatty acids then enter the glyoxysomes, which are specialized form of peroxisomes only present temporarily during seed germination. Within the glyoxysomes, fatty acids are broken down to Acetyl-CoA through fatty acid β-oxidation II (core pathway). Acetyl-CoA then enters the glyoxylate cycle. The net result of the glyoxylate cycle is the conversion of two molecules of acetyl-CoA to one succinate molecule. Succinate is believed to diffuse out of the glyoxysome and is converted to malate in the mitochondrion by sharing some same reactions of the TCA cycle. In the cytosol, malate is further converted to oxaloacetate and enters the gluconeogenesis pathway to produce glucose and ultimately sucrose.
